DTDP-L-rhamnose biosynthesis in Actinomyces respiraculi

Class: Carbohydrate biosynthesis. Proteins placed by automatic annotation (unreviewed entries).

Other members. Genes: ID810_02320 (A0A7T0PW06)
